Adenosylcobalamin biosynthesis in Fluviibacter phosphoraccumulans

Class: Cofactor biosynthesis. Proteins placed by automatic annotation (unreviewed entries).

Sub-pathway: adenosylcobalamin from cob(II)yrinate a,c-diamide
Step 2 of 7: corrinoid adenosyltransferase (EC 2.5.1.17). Genes: cobO (ICHIAU1_04400, A0A679I8G0)
  2 cob(II)yrinate a,c diamide + reduced [electron-transfer flavoprotein] + 2 ATP = 2 adenosylcob(III)yrinate a,c-diamide + 2 triphosphate + oxidized [electron-transfer flavoprotein] + 3 H(+) [RHEA:11528]
  2 cob(II)alamin + reduced [electron-transfer flavoprotein] + 2 ATP = 2 adenosylcob(III)alamin + 2 triphosphate + oxidized [electron-transfer flavoprotein] + 3 H(+) [RHEA:28671]
Step 5 of 7: adenosylcobinamide-phosphate guanylyltransferase (EC 2.7.7.62); adenosylcobinamide kinase (EC 2.7.1.156). Genes: cobU (ICHIAU1_04360, A0A679I701)
  adenosylcob(III)inamide phosphate + GTP + H(+) = adenosylcob(III)inamide-GDP + diphosphate [RHEA:22712]
  adenosylcob(III)inamide + GTP = adenosylcob(III)inamide phosphate + GDP + H(+) [RHEA:15765]
  adenosylcob(III)inamide + ATP = adenosylcob(III)inamide phosphate + ADP + H(+) [RHEA:15769]
Step 7 of 7: adenosylcobinamide-GDP ribazoletransferase (EC 2.7.8.26). Genes: cobS (ICHIAU1_04450, A0A679IBP4)
  alpha-ribazole 5'-phosphate + adenosylcob(III)inamide-GDP = adenosylcob(III)alamin 5'-phosphate + GMP + H(+) [RHEA:23560]
  alpha-ribazole + adenosylcob(III)inamide-GDP = adenosylcob(III)alamin + GMP + H(+) [RHEA:16049]

Not placed at a step:
Member: threonine-phosphate decarboxylase (EC 4.1.1.81). Genes: cobC (ICHIAU1_04390, A0A679I7T0)
  O-phospho-L-threonine + H(+) = (R)-1-aminopropan-2-yl phosphate + CO2 [RHEA:11492]
Other members. Genes: cobQ (ICHIAU1_04370, A0A679HXR7), cobD_1 (ICHIAU1_04430, A0A679HZN7), cobD_2 (ICHIAU1_20220, A0A679I5F7)
